A KEGG organism pathway
Organism: Candidatus Contubernalis alkaliaceticus (Prokaryotes > Bacteria > other Bacillota > Contubernalis)
The steps and any description are KEGG's general ones. This genome's genes are matched to them by orthology.

Reactions
- beta-Alanine <=> 3-Oxopropanoate. beta-Alanine + 2-Oxoglutarate <=> 3-Oxopropanoate + L-Glutamate (R00908, EC 2.6.1.19). Catalysed by 4-aminobutyrate aminotransferase: HUE98_12240.
- beta-Alanine => Pantothenate. ATP + (R)-Pantoate + beta-Alanine <=> AMP + Diphosphate + Pantothenate (R02473, EC 6.3.2.1). Catalysed by pantoate--beta-alanine ligase: HUE98_06720.
- L-Aspartate => beta-Alanine. L-Aspartate <=> beta-Alanine + CO2 (R00489, EC 4.1.1.11). Catalysed by aspartate 1-decarboxylase: HUE98_06725.
- 5,6-Dihydrouracil <=> Uracil. 5,6-Dihydrouracil + NAD+ <=> Uracil + NADH + H+ (R00977, EC 1.3.1.1). Catalysed by dihydropyrimidine dehydrogenase (NAD+) subunit PreA: preA (HUE98_09060).

This pathway is beta-Alanine metabolism - Candidatus Contubernalis alkaliaceticus.
KEGG pathway calk00410
Class: Metabolism > Metabolism of other amino acids
